Organism: Glycine max
Source: MapMan bin assignment (PLAZA 5.0)

Genes assigned to this bin (10):
LOC100799555, LOC100802062, LOC100817473, LOC100798399, LOC100800090, LOC100781472, LOC100802589, DAO, LOC100819571, LOC100804651

MapMan bin: Polyamine metabolism > polyamine degradation > copper-containing amine oxidase (CuAO)
Identifier: 8.5.1
Parent bin: Polyamine metabolism > polyamine degradation
